Lipoprotein biosynthesis (diacylglyceryl transfer) in Dermacoccus nishinomiyaensis

Class: Protein modification. Proteins placed by automatic annotation (unreviewed entries).

Member: phosphatidylglycerol--prolipoprotein diacylglyceryl transferase (EC 2.5.1.145). Genes: lgt (HX89_08150, A0A075JF97)
  L-cysteinyl-[prolipoprotein] + a 1,2-diacyl-sn-glycero-3-phospho-(1'-sn-glycerol) = an S-1,2-diacyl-sn-glyceryl-L-cysteinyl-[prolipoprotein] + sn-glycerol 1-phosphate + H(+) [RHEA:56712]
